NAD(+) biosynthesis in Janthinobacterium agaricidamnosum NBRC 102515 = DSM 9628

Class: Cofactor biosynthesis. Proteins placed by automatic annotation (unreviewed entries).

Sub-pathway: iminoaspartate from L-aspartate (oxidase route)
Step 1 of 1: L-aspartate oxidase (EC 1.4.3.16). Genes: nadB (GJA_2324, W0V6J5)
  L-aspartate + O2 = iminosuccinate + H2O2 [RHEA:25876]

Sub-pathway: nicotinate D-ribonucleotide from nicotinate
Step 1 of 1: nicotinate phosphoribosyltransferase (EC 6.3.4.21). Genes: pncB (GJA_4112, W0VBI4)
  5-phospho-alpha-D-ribose 1-diphosphate + nicotinate + ATP + H2O = nicotinate beta-D-ribonucleotide + ADP + phosphate + diphosphate [RHEA:36163]

Sub-pathway: deamido-NAD(+) from nicotinate D-ribonucleotide
Step 1 of 1: nicotinate-nucleotide adenylyltransferase (EC 2.7.7.18). Genes: nadD (GJA_979, W0V1Z4)
  nicotinate beta-D-ribonucleotide + ATP + H(+) = deamido-NAD(+) + diphosphate [RHEA:22860]

Sub-pathway: NAD(+) from deamido-NAD(+) (L-Gln route)
Step 1 of 1: NAD(+) synthase (glutamine-hydrolyzing) (EC 6.3.5.1). Genes: nadE (GJA_1424, W0V491)
  deamido-NAD(+) + L-glutamine + ATP + H2O = L-glutamate + AMP + diphosphate + NAD(+) + H(+) [RHEA:24384]

Sub-pathway: quinolinate from L-kynurenine
Step 2 of 3: kynureninase (EC 3.7.1.3). Genes: kynU (GJA_1498, W0UZZ5)
  L-kynurenine + H2O = anthranilate + L-alanine + H(+) [RHEA:16813]
  3-hydroxy-L-kynurenine + H2O = 3-hydroxyanthranilate + L-alanine + H(+) [RHEA:25143]

Sub-pathway: quinolinate from iminoaspartate
Step 1 of 1: quinolinate synthase (EC 2.5.1.72). Genes: nadA (GJA_2320, W0V2C3)
  iminosuccinate + dihydroxyacetone phosphate = quinolinate + phosphate + 2 H2O + H(+) [RHEA:25888]

Not placed at a step:
Other members. Genes: nadC (GJA_2321, W0V5V6)
